Retinol metabolism in Peterkaempfera bronchialis
Subsystem of 2126346.6 (emmamglass/ProbioticsAndWomensHealth), a genome-scale metabolic model of Peterkaempfera bronchialis. It holds 3 reactions and 12 genes.
The model file names no subsystems; reactions are grouped by the subsystem or pathway that their identifiers have in BiGG, VMH, KEGG or MetaCyc, so a group may be only a fragment of its pathway.
Identifiers like bmed:GYM46_01270 are KEGG genes, often of other species, which seem to stand in for this genome's matching genes.

1. Retinol Dehydrogenase, EC 1.1.1.1, 1.1.1.105
   Retinol + NAD ⇌ Retinal + NADH + H+  (cytosol)
   Genes: bmed:GYM46_01270 or ape:APE_1557.1 or rha:RHA1_ro11170 or stri:C7M71_018165 or stri:C7M71_003940 or hpel:HZS54_15060 or ret:RHE_CH00460 or sma:SAVERM_1357

2. Retinol: Nadp+ Oxidoreductase, EC 1.1.1.-, 1.1.1.300
   NADP + Retinol ⇌ NADPH + H+ + Retinal  (cytosol)
   Genes: msd:MYSTI_00873 or dpd:Deipe_0245 or kbs:EPA93_24325 or echi:FKX85_16765

3. rxn11894, EC 1.1.1.-
   9-cis-Retinol + NADP ⇌ 9-cis-Retinal + NADPH + H+  (cytosol)
   Genes: msd:MYSTI_00873 or dpd:Deipe_0245 or kbs:EPA93_24325 or echi:FKX85_16765

Genes: bmed:GYM46_01270, ape:APE_1557.1, rha:RHA1_ro11170, stri:C7M71_018165, stri:C7M71_003940, hpel:HZS54_15060, ret:RHE_CH00460, sma:SAVERM_1357, msd:MYSTI_00873, dpd:Deipe_0245, kbs:EPA93_24325, echi:FKX85_16765